Lipid IV(A) biosynthesis in Simplicispira hankyongi

Class: Glycolipid biosynthesis. Proteins placed by automatic annotation (unreviewed entries).

Sub-pathway: lipid IV(A) from (3R)-3-hydroxytetradecanoyl-[acyl-carrier-protein] and UDP-N-acetyl-alpha-D-glucosamine
Step 1 of 6: acyl-[acyl-carrier-protein]--UDP-N-acetylglucosamine O-acyltransferase (EC 2.3.1.129). Genes: lpxA (D3F03_16160, A0A398C766)
  a (3R)-hydroxyacyl-[ACP] + UDP-N-acetyl-alpha-D-glucosamine = a UDP-3-O-[(3R)-3-hydroxyacyl]-N-acetyl-alpha-D-glucosamine + holo-[ACP] [RHEA:67812]
Step 2 of 6: UDP-3-O-acyl-N-acetylglucosamine deacetylase (EC 3.5.1.108). Genes: lpxC (D3F03_09875, A0A398CI26)
  a UDP-3-O-[(3R)-3-hydroxyacyl]-N-acetyl-alpha-D-glucosamine + H2O = a UDP-3-O-[(3R)-3-hydroxyacyl]-alpha-D-glucosamine + acetate [RHEA:67816]
Step 4 of 6: UDP-2,3-diacylglucosamine diphosphatase (EC 3.6.1.54). Genes: lpxH (D3F03_04705, A0A398CAD3)
  UDP-2-N,3-O-bis[(3R)-3-hydroxytetradecanoyl]-alpha-D-glucosamine + H2O = 2-N,3-O-bis[(3R)-3-hydroxytetradecanoyl]-alpha-D-glucosaminyl 1-phosphate + UMP + 2 H(+) [RHEA:25213]
Step 6 of 6: tetraacyldisaccharide 4'-kinase (EC 2.7.1.130). Genes: lpxK (D3F03_02630, A0A398C891)
  a lipid A disaccharide + ATP = a lipid IVA + ADP + H(+) [RHEA:67840]
